Organism: Phyllostachys edulis
Source: MapMan bin assignment (PLAZA 5.0)

Genes assigned to this bin (2):
- PH02Gene18527
- PH02Gene37866

MapMan bin: Coenzyme metabolism > FMN/FAD biosynthesis > riboflavin synthase (RibC)
Identifier: 7.10.8
Parent bin: Coenzyme metabolism > FMN/FAD biosynthesis
